Organism: Cucumis sativus L.
Source: MapMan bin assignment (PLAZA 5.0)

Genes assigned to this bin (1):
- CsaV3_6G050190

MapMan bin: Protein biosynthesis > organelle machinery > plastidial ribosome > small ribosomal subunit proteome > component psRPS5
Identifier: 17.7.2.2.5
Parent bin: Protein biosynthesis > organelle machinery > plastidial ribosome > small ribosomal subunit proteome
